coenzyme A biosynthesis I (prokaryotic)

Organism: Capsicum annuum
Source: CannuumCyc enzyme list, placed on PMN pathways by enzyme name (computationally predicted pathway/genome database)

Identifier: COA-PWY
Synonyms: CoA biosynthesis
Pathway class: Coenzyme A Biosynthesis
Linked pathways: (R)-4'-phosphopantothenate -> phosphopantothenate biosynthesis I; 3'-dephospho-CoA -> citrate lyase activation
Evidence in the reference record: experimental

Summary (from the reference record of this pathway):
General background: Coenzyme A (CoA) is a cofactor of ubiquitous occurrence in plants, bacteria and animals needed in a large number of enzymatic reactions central to intermediary metabolism, including the oxidation of fatty acids, carbohydrates, and amino acids. Coenzyme A is the common acyl carrier in prokaryotic and eukaryotic cells required for a multitude of reactions for both biosynthetic and degradative pathways amongst others forming derivatives that are key intermediates in energy metabolism [PMID 16415216]. The biosynthesis of CoA is of equal importance with regard to its recognition as a target for antibacterial drug discovery and to the association of human neurodegenerative disorder with mutations in pantothenate kinase [PMID 15893380]. About the pathway: The biosynthesis of CoA is carried out from pantothenate in five enzymatic steps. All of the enzymes involved have been recently identified in Arabidopsis thaliana and the metabolic sequence confirmed in vitro by combining the recombinant enzymes [PMID 12860978]. Pantothenate kinase, the enzyme catalyzing the first step, phosphorylates 4'-phosphopantothenate to 4'-phosphopantothenate followed by the addition of cysteine resulting in the formation of (R)-4'-phospho-N-pantothenoylcysteine (PPC). PPC is decarboxylated in the next reaction to 4'-phosphopantetheine and then in two successive reactions converted to CoA by the enzymatic action of 4'-phosphopantetheine adenylyltransferase and dephospho-CoA kinase [PMID 12860978] [PMID 12614618]. The reactions in the biosynthetic route towards CoA parallel the reaction sequence obtained in bacteria but differ regarding the functionality of the involved enzymes. In plants every step is catalyzed by single monofunctional enzymes, whereas in bacteria and mammals bifunctional enzymes are employed [PMID 16415216].

Reaction steps:
1. (R)-4'-phosphopantothenate + L-cysteine + CTP => (R)-4'-phosphopantothenoyl-L-cysteine + diphosphate + CMP + H+ (EC 6.3.2.5; P-PANTOCYSLIG-RXN)
   enzyme: phosphopantothenoylcysteine synthetase, encoded by CA12g13060, CA00g10970
2. H+ + (R)-4'-phosphopantothenoyl-L-cysteine => 4'-phosphopantetheine + CO2 (EC 4.1.1.36; P-PANTOCYSDECARB-RXN)
   enzyme: 4'-phosphopantothenoylcysteine decarboxylase, encoded by CA01g02980
3. H+ + 4'-phosphopantetheine + ATP => 3'-dephospho-CoA + diphosphate (EC 2.7.7.3; PANTEPADENYLYLTRAN-RXN)
   enzyme: pantetheine-phosphate adenylyltransferase, encoded by CA02g05170, CA02g05180, CA00g94400, CA06g04390
4. 3'-dephospho-CoA + ATP => coenzyme A + ADP + H+ (EC 2.7.1.24; DEPHOSPHOCOAKIN-RXN)
   enzyme: dephospho-CoA kinase, encoded by CA04g09340, CA04g09350, CA06g09590

Genes (10): CA12g13060, CA00g10970, CA01g02980, CA02g05170, CA02g05180, CA00g94400, CA06g04390, CA04g09340, CA04g09350, CA06g09590
